D-alanine biosynthesis in Escherichia coli O127:H6 str. E2348/69

Class: Amino-acid biosynthesis. Proteins placed by automatic annotation (unreviewed entries).

Sub-pathway: D-alanine from L-alanine
Step 1 of 1: alanine racemase (EC 5.1.1.1). Genes: alr (E2348C_4366, B7UPL1), dadX (E2348C_1309, B7UQ74)
  L-alanine = D-alanine [RHEA:20249]
